Accessing low-oxidation state taxanes: is taxadiene-4(5)-epoxide on the taxol biosynthetic pathway? †Electronic supplementary information (ESI) available: Full experimental procedures and copies of 1H and 13C NMR spectra. CCDC 1030909. For ESI and crystallographic data in CIF or other electronic format see DOI: 10.1039/c5sc03463a
Accessing low-oxidation state taxanes: is taxadiene-4(5)-epoxide on the taxol biosynthetic pathway? †Electronic supplementary information (ESI) available: Full experimental procedures and copies of 1H and 13C NMR spectra. CCDC 1030909. For ESI and crystallographic data in CIF or other electronic format see DOI: 10.1039/c5sc03463a . Naomi A. Barton, et al. Chem Sci. 2016 May 1;7(5):3102-3107. PMC6005263, S4

. Taxadiene hydroxylase mediated oxidation of taxa-4(5),11(12)-diene (3) to taxa-4(20),11(12)-dien-5α-ol (4).

Text mining of the figure suggests these Homo sapiens genes: STAB2, FEV
